10093 (GEMsforTrophicLevels): N-glycan metabolism
Organism: Mus pahari
95 reactions and 67 genes.

reaction | equation | compartment | EC | gene rule | PMID
HMR_7256: Dolichyl-Diphosphate Phosphohydrolase | dolichyl-diphosphate + H2O -> dolichyl-phosphate + H+ + Pi | cytosol | 3.6.1.43 | Dolpp1 | -
HMR_7264 | dolichyl-phosphate + UDP-N-acetylglucosamine -> N-acetyl-D-glucosaminyldiphosphodolichol + UMP | cytosol | 2.7.8.15 | Dpagt1 | -
HMR_7265 | N-acetyl-D-glucosaminyldiphosphodolichol + UDP-N-acetylglucosamine -> H+ + N,N-chitobiosyldiphosphodolichol + UDP | cytosol | 2.4.1.141 | Alg14 | -
HMR_7266 | GDP-mannose + N,N-chitobiosyldiphosphodolichol -> beta-D-mannosyldiacetylchitobiosyldiphosphodolichol + GDP + H+ | cytosol | 2.4.1.142 | Alg1 | -
HMR_7267 | beta-D-mannosyldiacetylchitobiosyldiphosphodolichol + GDP-mannose -> alpha-D-mannosyl-beta-D-mannosyl-diacetylchitobiosyldiphosphodolichol + GDP + H+ | cytosol | 2.4.1.132 | Alg2 | -
HMR_7268 | alpha-D-mannosyl-beta-D-mannosyl-diacetylchitobiosyldiphosphodolichol + GDP-mannose -> G00005 + GDP + H+ | cytosol | 2.4.1.257 | Alg2 | -
HMR_7269 | G00005 + GDP-mannose -> G10526 + GDP + H+ | cytosol | 2.4.1.131 | Alg11 | -
HMR_7270 | G10526 + GDP-mannose -> G00006 + GDP + H+ | cytosol | 2.4.1.131 | Alg11 | -
HMR_7271 | dolichyl-phosphate + GDP-mannose -> dolichyl-phosphate-D-mannose + GDP | cytosol | 2.4.1.83 | (Dpm2 and Dpm1 and Dpm3) or Alg12 | -
UDPDOLPT_L: UDPglucose:Dolichyl-Phosphate Beta-D-Glucosyltransferase (Liver) | dolichyl-phosphate + UDP-glucose -> UDP + dolichyl-D-glucosyl-phosphate | cytosol | 2.4.1.117 | Alg5 | 8280060
DOLGLCP_Lter: Dolichyl Beta-D-Glucosyl Phosphate Flippase (Liver) | dolichyl-D-glucosyl-phosphate [cytosol] -> dolichyl-D-glucosyl-phosphate [endoplasmic reticulum] | several | - | - | 12137737
HMR_7279 | dolichyl-D-glucosyl-phosphate + G00007 -> dolichyl-phosphate + G10598 + H+ | endoplasmic reticulum | 2.4.1.267 | Alg6 | -
HMR_7261 | dolichyl-phosphate + H2O -> dolichol + Pi | endoplasmic reticulum | 2.4.1.256 | Alg10 | -
DOLICHOL_Uter: Dolichol Diffusion, Human (Uterus) | dolichol [endoplasmic reticulum] <-> dolichol [cytosol] | several | 3.6.1.43 | - | -
HMR_7263 | CTP + dolichol -> CDP + dolichyl-phosphate + H+ | cytosol | 2.7.1.108 | Dolk | -
HMR_7278: UDPglucose:Dolichyl-Phosphate Beta-D-Glucosyltransferase | dolichyl-phosphate + UDP-glucose -> dolichyl-D-glucosyl-phosphate + UDP | endoplasmic reticulum | 2.4.1.117 | Alg5 | -
HMR_7280 | dolichyl-D-glucosyl-phosphate + G10598 -> dolichyl-phosphate + G10599 + H+ | endoplasmic reticulum | 2.4.1.265 | Alg8 | -
HMR_7281 | dolichyl-D-glucosyl-phosphate + G10599 -> (Glc)3 (GlcNAc)2 (Man)9 (PP-Dol)1 + dolichyl-phosphate + H+ | endoplasmic reticulum | 2.4.1.256 | Alg8 or Alg10 | -
HMR_7285 | (Glc)3 (GlcNAc)2 (Man)9 (PP-Dol)1 + [protein]-L-asparagine -> (alpha-D-Glucosyl)3-(alpha-D-mannosyl)8-beta-D-mannosyl-diacetylchitobiosyl-L-asparagine (protein) + dolichyl-diphosphate + H+ | endoplasmic reticulum | 2.4.99.18 | (Stt3a and Rpn1 and Rpn2 and Ddost and Dad1) or (Stt3b and Tusc3 and Rpn1 and Rpn2 and Ddost and Dad1) | -
HMR_7286 | (alpha-D-Glucosyl)3-(alpha-D-mannosyl)8-beta-D-mannosyl-diacetylchitobiosyl-L-asparagine (protein) + H2O -> (alpha-D-Glucosyl)2-(alpha-D-mannosyl)8-beta-D-mannosyl-diacetylchitobiosyl-L-asparagine (protein) + glucose | endoplasmic reticulum | 3.2.1.106 | Mogs | -
HMR_7287 | (alpha-D-Glucosyl)2-(alpha-D-mannosyl)8-beta-D-mannosyl-diacetylchitobiosyl-L-asparagine (protein) + H2O -> (alpha-D-Glucosyl)-(alpha-D-mannosyl)8-beta-D-mannosyl-diacetylchitobiosyl-L-asparagine (protein) + glucose | endoplasmic reticulum | 3.2.1.84 | Ganab | -
HMR_7288 | (alpha-D-Glucosyl)-(alpha-D-mannosyl)8-beta-D-mannosyl-diacetylchitobiosyl-L-asparagine (protein) + H2O -> glucosyl-(alpha-D-mannosyl)7-beta-D-mannosyl-diacetylchitobiosyl-L-asparagine, isoform C (protein) + mannose | endoplasmic reticulum | - | - | -
HMR_7291 | glucosyl-(alpha-D-mannosyl)7-beta-D-mannosyl-diacetylchitobiosyl-L-asparagine, isoform C (protein) + H2O -> glucosyl-(alpha-D-mannosyl)6-beta-D-mannosyl-diacetylchitobiosyl-L-asparagine (protein) + mannose | endoplasmic reticulum | 3.2.1.113 | Man1b1 or Man1a2 or Man1c1 or Man1a1 | -
HMR_7289 | (alpha-D-Glucosyl)-(alpha-D-mannosyl)8-beta-D-mannosyl-diacetylchitobiosyl-L-asparagine (protein) + H2O -> glucosyl-(alpha-D-mannosyl)7-beta-D-mannosyl-diacetylchitobiosyl-L-asparagine, isoform B (protein) + mannose | endoplasmic reticulum | 3.2.1.113 | Man1b1 or Man1a2 or Man1c1 or Man1a1 | -
HMR_7292 | glucosyl-(alpha-D-mannosyl)7-beta-D-mannosyl-diacetylchitobiosyl-L-asparagine, isoform B (protein) + H2O -> glucosyl-(alpha-D-mannosyl)6-beta-D-mannosyl-diacetylchitobiosyl-L-asparagine (protein) + mannose | endoplasmic reticulum | - | - | -
HMR_7290 | (alpha-D-Glucosyl)-(alpha-D-mannosyl)8-beta-D-mannosyl-diacetylchitobiosyl-L-asparagine (protein) + H2O -> (alpha-D-mannosyl)8-beta-D-mannosyl-diacetylchitobiosyl-L-asparagine (protein) + glucose | endoplasmic reticulum | - | - | -
HMR_7293 | (alpha-D-mannosyl)8-beta-D-mannosyl-diacetylchitobiosyl-L-asparagine (protein) + H2O -> (alpha-D-mannosyl)7-beta-D-mannosyl-diacetylchitobiosyl-L-asparagine, isoform B (protein) + mannose | endoplasmic reticulum | 3.2.1.113 | Man1b1 or Man1a2 or Man1c1 or Man1a1 | -
HMR_8691 | dolichyl-diphosphate + H2O -> dolichyl-phosphate + H+ + Pi | endoplasmic reticulum | - | Dolpp1 | -
HMR_8692 | dolichyl-D-glucosyl-phosphate + H2O -> dolichyl-phosphate + glucose + H+ | endoplasmic reticulum | - | - | -
HMR_7274 | dolichyl-phosphate-D-mannose + G00006 -> dolichyl-phosphate + G10595 + H+ | endoplasmic reticulum | 2.4.1.258 | Alg3 | -
HMR_7275 | dolichyl-phosphate-D-mannose + G10595 -> dolichyl-phosphate + G10596 + H+ | endoplasmic reticulum | 2.4.1.259 | (Dpm2 and Dpm1 and Dpm3) or Alg9 | -
HMR_7276 | dolichyl-phosphate-D-mannose + G10596 -> dolichyl-phosphate + G10597 + H+ | endoplasmic reticulum | 2.4.1.260 | Alg3 or Alg12 | -
HMR_7277 | dolichyl-phosphate-D-mannose + G10597 -> dolichyl-phosphate + G00007 + H+ | endoplasmic reticulum | 2.4.1.261 | Alg9 | -
HMR_7301 | (alpha-D-Glucosyl)3-(alpha-D-mannosyl)8-beta-D-mannosyl-diacetylchitobiosyl-L-asparagine (protein) + 4 H2O -> (alpha-D-mannosyl)7-beta-D-mannosyl-diacetylchitobiosyl-L-asparagine, isoform A (protein) + 3 glucose + mannose | Golgi apparatus | - | - | -
HMR_7310 | (alpha-D-mannosyl)7-beta-D-mannosyl-diacetylchitobiosyl-L-asparagine, isoform A (protein) + H2O -> (alpha-D-mannosyl)6-beta-D-mannosyl-diacetylchitobiosyl-L-asparagine (protein) (A) + mannose | Golgi apparatus | 3.2.1.113 | Man1b1 or Man1a2 or Man1c1 or Man1a1 | -
HMR_7315 | (alpha-D-mannosyl)6-beta-D-mannosyl-diacetylchitobiosyl-L-asparagine (protein) (A) + H2O -> (alpha-D-mannosyl)5-beta-D-mannosyl-diacetylchitobiosyl-L-asparagine (protein) (C) + mannose | Golgi apparatus | 3.2.1.113 | Man1b1 or Man1a2 or Man1c1 or Man1a1 | -
HMR_7320 | (alpha-D-mannosyl)5-beta-D-mannosyl-diacetylchitobiosyl-L-asparagine (protein) (C) + H2O -> (alpha-D-mannosyl)4-beta-D-mannosyl-diacetylchitobiosyl-L-asparagine (protein) + mannose | Golgi apparatus | 3.2.1.113 | Man1b1 or Man1a2 or Man1c1 or Man1a1 | -
HMR_7323 | (alpha-D-mannosyl)4-beta-D-mannosyl-diacetylchitobiosyl-L-asparagine (protein) + UDP-N-acetylglucosamine -> H+ + nm4masn + UDP | Golgi apparatus | 2.4.1.101 | Mgat1 | -
HMR_7324 | 2 H2O + nm4masn -> 2 mannose + nm2masn | Golgi apparatus | 3.2.1.114 | Man2a2 or Man2a1 | -
HMR_7325 | nm2masn + UDP-N-acetylglucosamine -> H+ + n2m2masn + UDP | Golgi apparatus | 2.4.1.143 | Mgat2 | -
HMR_7326 | n2m2masn + UDP-N-acetylglucosamine -> H+ + n2m2nmasn + UDP | Golgi apparatus | 2.4.1.144 | Mgat3 | -
HMR_7327 | n2m2masn + UDP-N-acetylglucosamine -> G00020 + H+ + UDP | Golgi apparatus | 2.4.1.145 | Mgat4b or Mgat4a or Mgat4c | -
HMR_7328: HMR 7328 | G00020 + UDP-N-acetylglucosamine -> G00021 + H+ + UDP | Golgi apparatus | 2.4.1.155 | Mgat5 | -
HMR_7329: Alpha-1, 6-Mannosyl-Glycoprotein 4-Beta-N-Acetylglucosaminyltransferase | G00021 + UDP-N-acetylglucosamine -> G00022 + H+ + UDP | Golgi apparatus | 2.4.1.201 | Mgat4c | 10570912
HMR_7332 | GDP-L-fucose + n2m2masn -> fn2m2masn + GDP + H+ | Golgi apparatus | 2.4.1.68 | Fut8 | -
HMR_7333 | fn2m2masn + 2 UDP-galactose -> 2 H+ + l2fn2m2masn + 2 UDP | Golgi apparatus | 2.4.1.38 | B4galt1 or B4galt5 or B4galt3 or B4galt2 | -
HMR_7334 | 2 CMP-N-acetylneuraminate + l2fn2m2masn -> 2 CMP + 2 H+ + PA6 | Golgi apparatus | 2.4.99.1 | St6gal1 or St6gal2 | -
HMR_8693 | n2m2masn + UDP-N-acetylglucosamine -> H+ + n3m2masn + UDP | Golgi apparatus | 2.4.1.145 | Mgat4b or Mgat4a or Mgat4c | -
HMR_8694 | n3m2masn + UDP-N-acetylglucosamine -> H+ + n4m2masn + UDP | Golgi apparatus | 2.4.1.155 | Mgat5 | -
HMR_8695 | n4m2masn + UDP-N-acetylglucosamine -> H+ + n5m2masn + UDP | Golgi apparatus | - | - | -
HMR_7313 | (alpha-D-mannosyl)7-beta-D-mannosyl-diacetylchitobiosyl-L-asparagine, isoform A (protein) + H2O -> (alpha-D-mannosyl)6-beta-D-mannosyl-diacetylchitobiosyl-L-asparagine (protein) (C) + mannose | Golgi apparatus | 3.2.1.113 | Man1b1 or Man1a2 or Man1c1 or Man1a1 | -
HMR_7319 | (alpha-D-mannosyl)6-beta-D-mannosyl-diacetylchitobiosyl-L-asparagine (protein) (C) + H2O -> (alpha-D-mannosyl)5-beta-D-mannosyl-diacetylchitobiosyl-L-asparagine (protein) (C) + mannose | Golgi apparatus | 3.2.1.113 | Man1b1 or Man1a2 or Man1c1 or Man1a1 | -
HMR_7302 | (alpha-D-Glucosyl)2-(alpha-D-mannosyl)8-beta-D-mannosyl-diacetylchitobiosyl-L-asparagine (protein) + 3 H2O -> (alpha-D-mannosyl)7-beta-D-mannosyl-diacetylchitobiosyl-L-asparagine, isoform A (protein) + 2 glucose + mannose | Golgi apparatus | - | - | -
HMR_7303 | (alpha-D-Glucosyl)-(alpha-D-mannosyl)8-beta-D-mannosyl-diacetylchitobiosyl-L-asparagine (protein) + 2 H2O -> (alpha-D-mannosyl)7-beta-D-mannosyl-diacetylchitobiosyl-L-asparagine, isoform A (protein) + glucose + mannose | Golgi apparatus | - | - | -
HMR_7304 | glucosyl-(alpha-D-mannosyl)7-beta-D-mannosyl-diacetylchitobiosyl-L-asparagine, isoform C (protein) + 2 H2O -> (alpha-D-mannosyl)6-beta-D-mannosyl-diacetylchitobiosyl-L-asparagine (protein) (C) + glucose + mannose | Golgi apparatus | - | - | -
HMR_7305 | glucosyl-(alpha-D-mannosyl)7-beta-D-mannosyl-diacetylchitobiosyl-L-asparagine, isoform B (protein) + 2 H2O -> (alpha-D-mannosyl)6-beta-D-mannosyl-diacetylchitobiosyl-L-asparagine (protein) (B2) + glucose + mannose | Golgi apparatus | - | - | -
HMR_7317 | (alpha-D-mannosyl)6-beta-D-mannosyl-diacetylchitobiosyl-L-asparagine (protein) (B2) + H2O -> (alpha-D-mannosyl)5-beta-D-mannosyl-diacetylchitobiosyl-L-asparagine (protein) (B1) + mannose | Golgi apparatus | 3.2.1.113 | Man1b1 or Man1a2 or Man1c1 or Man1a1 | -
HMR_7321 | (alpha-D-mannosyl)5-beta-D-mannosyl-diacetylchitobiosyl-L-asparagine (protein) (B1) + H2O -> (alpha-D-mannosyl)4-beta-D-mannosyl-diacetylchitobiosyl-L-asparagine (protein) + mannose | Golgi apparatus | 3.2.1.113 | Man1b1 or Man1a2 or Man1c1 or Man1a1 | -
HMR_7318 | (alpha-D-mannosyl)6-beta-D-mannosyl-diacetylchitobiosyl-L-asparagine (protein) (B2) + H2O -> (alpha-D-mannosyl)5-beta-D-mannosyl-diacetylchitobiosyl-L-asparagine (protein) (B2) + mannose | Golgi apparatus | 3.2.1.113 | Man1b1 or Man1a2 or Man1c1 or Man1a1 | -
HMR_7322 | (alpha-D-mannosyl)5-beta-D-mannosyl-diacetylchitobiosyl-L-asparagine (protein) (B2) + H2O -> (alpha-D-mannosyl)4-beta-D-mannosyl-diacetylchitobiosyl-L-asparagine (protein) + mannose | Golgi apparatus | 3.2.1.113 | Man1b1 or Man1a2 or Man1c1 or Man1a1 | -
HMR_7306 | glucosyl-(alpha-D-mannosyl)6-beta-D-mannosyl-diacetylchitobiosyl-L-asparagine (protein) + 2 H2O -> (alpha-D-mannosyl)5-beta-D-mannosyl-diacetylchitobiosyl-L-asparagine (protein) (B1) + glucose + mannose | Golgi apparatus | - | - | -
HMR_7308 | (alpha-D-mannosyl)8-beta-D-mannosyl-diacetylchitobiosyl-L-asparagine (protein) + H2O -> (alpha-D-mannosyl)7-beta-D-mannosyl-diacetylchitobiosyl-L-asparagine, isoform A (protein) + mannose | Golgi apparatus | 3.2.1.113 | Man1b1 or Man1a2 or Man1c1 or Man1a1 | -
HMR_7309 | (alpha-D-mannosyl)8-beta-D-mannosyl-diacetylchitobiosyl-L-asparagine (protein) + H2O -> (alpha-D-mannosyl)7-beta-D-mannosyl-diacetylchitobiosyl-L-asparagine, isoform C (protein) + mannose | Golgi apparatus | 3.2.1.113 | Man1b1 or Man1a2 or Man1c1 or Man1a1 | -
HMR_7314 | (alpha-D-mannosyl)7-beta-D-mannosyl-diacetylchitobiosyl-L-asparagine, isoform C (protein) + H2O -> (alpha-D-mannosyl)6-beta-D-mannosyl-diacetylchitobiosyl-L-asparagine (protein) (C) + mannose | Golgi apparatus | 3.2.1.113 | Man1b1 or Man1a2 or Man1c1 or Man1a1 | -
HMR_7311 | (alpha-D-mannosyl)7-beta-D-mannosyl-diacetylchitobiosyl-L-asparagine, isoform B (protein) + H2O -> (alpha-D-mannosyl)6-beta-D-mannosyl-diacetylchitobiosyl-L-asparagine (protein) (B1) + mannose | Golgi apparatus | 3.2.1.113 | Man1b1 or Man1a2 or Man1c1 or Man1a1 | -
HMR_7316 | (alpha-D-mannosyl)6-beta-D-mannosyl-diacetylchitobiosyl-L-asparagine (protein) (B1) + H2O -> (alpha-D-mannosyl)5-beta-D-mannosyl-diacetylchitobiosyl-L-asparagine (protein) (B1) + mannose | Golgi apparatus | 3.2.1.113 | Man1b1 or Man1a2 or Man1c1 or Man1a1 | -
HMR_7312 | (alpha-D-mannosyl)7-beta-D-mannosyl-diacetylchitobiosyl-L-asparagine, isoform B (protein) + H2O -> (alpha-D-mannosyl)6-beta-D-mannosyl-diacetylchitobiosyl-L-asparagine (protein) (B2) + mannose | Golgi apparatus | 3.2.1.113 | Man1b1 or Man1a2 or Man1c1 or Man1a1 | -
HMR_7580 | H2O + PA6 -> 6-deoxy-L-galactose + de-Fuc form of PA6 | extracellular | 3.2.1.51 | Fuca2 or Fuca1 | -
HMR_7582 | H2O + PA6 -> 6-deoxy-L-galactose + de-Fuc form of PA6 | lysosome | 3.2.1.51 | Fuca2 or Fuca1 | -
HMR_7574 | de-Fuc form of PA6 + H2O -> [protein]-L-asparagine + de-Fuc form of PA6 (wo peptide linkage) | lysosome | 3.5.1.26 | Aga | -
HMR_7575 | de-Fuc form of PA6 (wo peptide linkage) + H2O -> de-Fuc, GlcNAc removed PA6 (wo peptide linkage) + N-acetylglucosamine | lysosome | 3.2.1.96 | Engase | -
HMR_7576 | de-Fuc, GlcNAc removed PA6 (wo peptide linkage) + 2 H2O -> l2n2m2mn + 2 N-acetylneuraminate | lysosome | 3.4.16.5, 3.2.1.18, 3.2.1.23 | Neu3 or Glb1 or Neu1 or Ctsa or Neu2 or Neu4 | -
HMR_7577 | 2 H2O + l2n2m2mn -> 2 galactose + n2m2mn | lysosome | 3.1.6.4, 3.2.1.18, 3.2.1.23, 3.4.16.5 | Glb1 and Neu1 and Galns and Ctsa | -
HMR_7578 | 2 H2O + n2m2mn -> (alpha-D-mannosyl)2-beta-D-mannosyl-N-acetylglucosamine + 2 N-acetylglucosamine | lysosome | 3.2.1.52 | Hexa or Hexb or Hexd | -
HMR_7428 | (alpha-D-mannosyl)2-beta-D-mannosyl-N-acetylglucosamine + 2 H2O -> beta-1,4-mannose-N-acetylglucosamine + 2 mannose | lysosome | 3.2.1.24 | Man2c1 or Man2b2 or Man2b1 | -
HMR_7429 | beta-1,4-mannose-N-acetylglucosamine + H2O -> mannose + N-acetylglucosamine | lysosome | 3.2.1.25 | Manba | -
HMR_7585 | H2O + n2m2nmasn -> [protein]-L-asparagine + n2m2nm | lysosome | 3.5.1.26 | Aga | -
HMR_7586 | H2O + n2m2nm -> n2m2nmn + N-acetylglucosamine | lysosome | - | Engase | -
HMR_7587 | 3 H2O + n2m2nmn -> (alpha-D-mannosyl)2-beta-D-mannosyl-N-acetylglucosamine + 3 N-acetylglucosamine | lysosome | 3.2.1.52 | Hexa or Hexb or Hexd | -
A_MANASE: Alpha-Mannosidase | 2 H2O + (alpha-D-mannosyl)2-beta-D-mannosyl-N-acetylglucosamine -> 2 mannose + beta-1,4-mannose-N-acetylglucosamine | cytosol | 3.2.1.24 | Man2c1 | -
ENGASE: Endo-Beta-N-Acetylglucosaminidase | H2O + de-Fuc form of PA6 (wo peptide linkage) -> N-acetylglucosamine + de-Fuc, GlcNAc removed PA6 (wo peptide linkage) | cytosol | 3.2.1.96 | Engase | 12114544
SIAASE: Sialidase | 2 H2O + de-Fuc, GlcNAc removed PA6 (wo peptide linkage) -> 2 N-acetylneuraminate + l2n2m2mn | cytosol | 3.2.1.18 | Neu2 or Neu4 | 10191093
ENGASE2: Endo-Beta-N-Acetylglucosaminidase | H2O + n2m2nm -> N-acetylglucosamine + n2m2nmn | cytosol | 3.2.1.96 | Engase | 12114544
ENMAN1g: Endomannosidase (Glc1Man-Producing), Golgi Apparatus | (alpha-D-Glucosyl)-(alpha-D-mannosyl)8-beta-D-mannosyl-diacetylchitobiosyl-L-asparagine (protein) + H2O -> (alpha-D-mannosyl)7-beta-D-mannosyl-diacetylchitobiosyl-L-asparagine, isoform A (protein) + Glucose-1,3-Mannose Oligosaccharide | Golgi apparatus | - | - | 11007802, 12770767
ENMAN2g: Endomannosidase (Glc2Man-Producing), Golgi Apparatus | (alpha-D-Glucosyl)2-(alpha-D-mannosyl)8-beta-D-mannosyl-diacetylchitobiosyl-L-asparagine (protein) + H2O -> (alpha-D-mannosyl)7-beta-D-mannosyl-diacetylchitobiosyl-L-asparagine, isoform A (protein) + (2)[Glucose-1,3]-Mannose Oligosaccharide | Golgi apparatus | 3.2.1.96 | - | 11007802, 12770767
ENMAN3g: Endomannosidase (Glc3Man-Producing), Golgi Apparatus | (alpha-D-Glucosyl)3-(alpha-D-mannosyl)8-beta-D-mannosyl-diacetylchitobiosyl-L-asparagine (protein) + H2O -> (alpha-D-mannosyl)7-beta-D-mannosyl-diacetylchitobiosyl-L-asparagine, isoform A (protein) + Glucose-1,2-(2)[Glucose-1,3]-Mannose Oligosaccharide | Golgi apparatus | 3.2.1.96 | - | 11007802, 12770767
ENMAN4g: Endomannosidase (M6Masnc-Producing), Golgi Apparatus | glucosyl-(alpha-D-mannosyl)7-beta-D-mannosyl-diacetylchitobiosyl-L-asparagine, isoform C (protein) + H2O -> (alpha-D-mannosyl)6-beta-D-mannosyl-diacetylchitobiosyl-L-asparagine (protein) (C) + Glucose-1,3-Mannose Oligosaccharide | Golgi apparatus | 3.2.1.96 | - | 11007802
ENMAN5g: Endomannosidase (M6Masnb2-Producing), Golgi Apparatus | glucosyl-(alpha-D-mannosyl)7-beta-D-mannosyl-diacetylchitobiosyl-L-asparagine, isoform B (protein) + H2O -> (alpha-D-mannosyl)6-beta-D-mannosyl-diacetylchitobiosyl-L-asparagine (protein) (B2) + Glucose-1,3-Mannose Oligosaccharide | Golgi apparatus | 3.2.1.96 | - | -
ENMAN6g: Endomannosidase (M5Masnb1-Producing), Golgi Apparatus | glucosyl-(alpha-D-mannosyl)6-beta-D-mannosyl-diacetylchitobiosyl-L-asparagine (protein) + H2O -> (alpha-D-mannosyl)5-beta-D-mannosyl-diacetylchitobiosyl-L-asparagine (protein) (B1) + Glucose-1,3-Mannose Oligosaccharide | Golgi apparatus | 3.2.1.96 | - | -
HMR_1532: (2E, 6E)-Farnesyl Diphosphate Synthase | PPi + trans,trans,cis-geranyl-geranyl-pp <-> dimethylallyl-PP + farnesyl-PP | cytosol | 2.5.1.10 | Ggps1 or Fdps | 9741684, 9054372
FT: Farnesyltranstransferase (Trans, Trans, Cis-Geranylgeranyl Diphosphate-Generating) | farnesyl-PP + isopentenyl-pPP -> PPi + trans,trans,cis-geranyl-geranyl-pp | cytosol | 6.3.2.17 | - | -
HMR_7254 | 16 isopentenyl-pPP + trans,trans,cis-geranyl-geranyl-pp -> dehydrodolichol-diphosphate + 16 PPi | cytosol | 2.5.1.87 | Dhdds | -
HMR_7258 | dehydrodolichol-diphosphate + H2O -> dehydrodolichol-phosphate + H+ + Pi | cytosol | - | - | -
HMR_7259 | dehydrodolichol-phosphate + H2O -> dehydrodolichol + Pi | cytosol | - | - | -
HMR_7260 | dehydrodolichol + H+ + NADPH -> dolichol + NADP+ | cytosol | - | - | -